Organism: Halarcobacter anaerophilus. Proteins placed by automatic annotation (unreviewed entries).

Member: glycerol-3-phosphate dehydrogenase [NAD(P)(+)] (EC 1.1.1.94); glycerol-3-phosphate dehydrogenase (NAD(+)) (EC 1.1.1.8). Genes: gpsA (CRV06_03410, A0A4Q0Y2R5)
  sn-glycerol 3-phosphate + NAD(+) = dihydroxyacetone phosphate + NADH + H(+) [RHEA:11092]
  sn-glycerol 3-phosphate + NADP(+) = dihydroxyacetone phosphate + NADPH + H(+) [RHEA:11096]

Pathway: glycerophospholipid metabolism (membrane lipid metabolism) in Halarcobacter anaerophilus.
